A KEGG organism pathway
Organism: Bradyrhizobium japonicum E109 (Prokaryotes > Bacteria > Alphaproteobacteria > Bradyrhizobium)
Derived from the reference map by orthology, which does not show that the pathway is active here.

Reaction sequence 1 (genes listed for only part of it):
(1) Pectin => Pectate. Pectin + n H2O <=> n Methanol + Pectate (R02362, EC 3.1.1.11). Catalysed by pectinesterase: RN69_38120.
(2) Pectate => Digalacturonate. Pectate + H2O <=> Digalacturonate + Pectate (R02360, EC 3.2.1.15). Catalysed by polygalacturonase: RN69_38125.
(3) Digalacturonate => D-Galacturonate. Reaction R07413. No gene is listed for this step.

Further reactions:
* UDP-glucose <=> UDP-glucuronate. UDP-glucose + H2O + 2 NAD+ <=> UDP-glucuronate + 2 NADH + 2 H+ (R00286, EC 1.1.1.22). Catalysed by UDPglucose 6-dehydrogenase: RN69_05800, RN69_36140.
* D-Xylulose <=> D-Xylulose 5-phosphate. ATP + D-Xylulose <=> ADP + D-Xylulose 5-phosphate (R01639, EC 2.7.1.17). Catalysed by xylulokinase: RN69_05625, RN69_31180.
* D-Glucose 1-phosphate => UDP-glucose. UTP + D-Glucose 1-phosphate <=> Diphosphate + UDP-glucose (R00289, EC 2.7.7.9). Catalysed by UTP--glucose-1-phosphate uridylyltransferase: RN69_40315.
* D-Fructuronate <=> D-Mannonate. D-Mannonate + NAD+ <=> D-Fructuronate + NADH + H+ (R02454, EC 1.1.1.57). Catalysed by fructuronate reductase: RN69_12495.
* D-Mannonate <=> 2-Dehydro-3-deoxy-D-gluconate. D-Mannonate <=> 2-Dehydro-3-deoxy-D-gluconate + H2O (R05606, EC 4.2.1.8). Catalysed by mannonate dehydratase: RN69_12525.
* D-Xylose => D-Xylonolactone. D-Xylose + NAD+ <=> D-Xylonolactone + NADH + H+ (R01429, EC 1.1.1.175). Catalysed by D-xylose 1-dehydrogenase: RN69_23715, RN69_30940.
* D-Xylonate <=> 2-Dehydro-3-deoxy-D-xylonate. D-Xylonate <=> 2-Dehydro-3-deoxy-D-xylonate + H2O (R02429, EC 4.2.1.82). Catalysed by xylonate dehydratase: RN69_28700.
* 2,5-Dioxopentanoate => 2-Oxoglutarate. 2,5-Dioxopentanoate + NAD+ + H2O <=> 2-Oxoglutarate + NADH + H+ (R11768, EC 1.2.1.-). Catalysed by alpha-ketoglutaric semialdehyde dehydrogenase: RN69_18600.
* D-Xylose <=> D-Xylulose (R01432, EC 5.3.1.5). Catalysed by xylose isomerase: RN69_05630.
* Pectate => D-Galacturonate. Pectate + H2O <=> D-Galacturonate + Pectate (R01982, EC 3.2.1.15). Catalysed by polygalacturonase: RN69_38125.
* 4-Deoxy-L-threo-hex-4-enopyranuronate <=> 5-Dehydro-4-deoxy-D-glucuronate (R13196, EC 4.2.99.25). Catalysed by unsaturated pyranuronate lyase: RN69_00675, RN69_28160.
* 2-Dehydro-3-deoxy-D-gluconate <=> (4S)-4,6-Dihydroxy-2,5-dioxohexanoate. 2-Dehydro-3-deoxy-D-gluconate + NAD+ <=> (4S)-4,6-Dihydroxy-2,5-dioxohexanoate + NADH + H+ (R01542, EC 1.1.1.127). Catalysed by 2-dehydro-3-deoxy-D-gluconate 5-dehydrogenase: RN69_26485.
* D-Ribulose 5-phosphate <=> D-Xylulose 5-phosphate (R01529, EC 5.1.3.1). Catalysed by ribulose-phosphate 3-epimerase: RN69_19670, RN69_35005.
* D-Ribulose <=> D-Ribulose 5-phosphate. ATP + D-Ribulose <=> ADP + D-Ribulose 5-phosphate (R01526, EC 2.7.1.47). Catalysed by D-ribulokinase: RN69_31630.
* D-Ribulose 1-phosphate <=> Glycerone phosphate + Glycolaldehyde (R12696, EC 4.1.2.17). Catalysed by L-fuculose-phosphate aldolase: RN69_07740, RN69_17140.
* Ribitol <=> D-Ribulose. Ribitol + NAD+ <=> D-Ribulose + NADH + H+ (R01895, EC 1.1.1.56). Catalysed by ribitol 2-dehydrogenase: RN69_13490.

Compounds on the reference map, across all species:
Pyruvate; 2-Oxoglutarate; UDP-glucose; D-Glucose 1-phosphate; Glycerone phosphate; Glycerol; UDP-glucuronate; D-Xylose; D-Glucuronate; D-Ribulose 5-phosphate; 2-Dehydro-3-deoxy-D-gluconate; D-Arabinose; D-Xylulose 5-phosphate; L-Arabinose; Glycolaldehyde; D-Ribulose; D-Xylulose; L-Xylulose; D-Galacturonate; Xylitol; 2,5-Dioxopentanoate; Pectate; Ribitol; D-Lyxose; D-Xylonate; L-Ribulose; D-Mannonate; L-Arabitol; D-Tagaturonate; 3-Dehydro-L-gulonate; Pectin; CDP-ribitol; L-Gulonate; D-Altronate; D-Fructuronate; D-Ribitol 5-phosphate; L-Ribulose 5-phosphate; L-Lyxose; D-Arabitol; D-Xylonolactone; Digalacturonate; L-Glyceraldehyde; D-Xylono-1,4-lactone; beta-D-Glucuronoside; L-Xylulose 5-phosphate; 2-Dehydro-3-deoxy-D-xylonate; 5-Dehydro-4-deoxy-D-glucuronate; (4S)-4,6-Dihydroxy-2,5-dioxohexanoate; (4R,5S)-4,5,6-Trihydroxy-2,3-dioxohexanoate; D-Glucuronate 1-phosphate; L-Xylonate; L-Lyxonate; 4-(4-Deoxy-alpha-D-gluc-4-enuronosyl)-D-galacturonate; L-Xylulose 1-phosphate; 3-Dehydro-L-gulonate 6-phosphate; L-Galactonate; 2-Dehydro-3-deoxy-L-galactonate; D-Ribulose 1-phosphate; 4-Deoxy-L-threo-hex-4-enopyranuronate

Name of this pathway: Pentose and glucuronate interconversions - Bradyrhizobium japonicum E109
KEGG pathway bjp00040
Class: Metabolism > Carbohydrate metabolism

Related pathways:
* Glycolysis / Gluconeogenesis; Citrate cycle (TCA cycle); Pentose phosphate pathway; Galactose metabolism; Ascorbate and aldarate metabolism; Amino sugar and nucleotide sugar metabolism; Glycerolipid metabolism; Inositol phosphate metabolism; Riboflavin metabolism
